# RNA processing > spliceosome-mediated pre-mRNA splicing > Exon Junction Complex (EJC) > core components > component *(BTZ1/2)

Organism: Solanum tuberosum
Source: MapMan bin assignment (Mercator4 v7, UniTato)

Genes assigned to this bin (2):
- Soltu.DM.03G034940
- Soltu.DM.12G010740

Identifier: 15.1.8.1.4
Parent bin: RNA processing > spliceosome-mediated pre-mRNA splicing > Exon Junction Complex (EJC) > core components
